Organism: Eucalyptus grandis
Source: EgrandisCyc enzyme list, placed on PMN pathways by enzyme name (computationally predicted pathway/genome database)

Reactions in order:
1. UDP-α-D-glucose => H2O + UDP-4-dehydro-6-deoxy-α-D-glucose (EC 4.2.1.76)
   enzyme: UDP-glucose 4,6-dehydratase, encoded by Eucgr.F01369, Eucgr.F03231, Eucgr.K01196
2. UDP-4-dehydro-6-deoxy-α-D-glucose <=> UDP-4-dehydro-β-L-rhamnose (EC 5.1.3)
   enzyme: UDP-4-dehydro-6-deoxy-alpha-D-glucose 3,5-epimerase, encoded by Eucgr.D01934, Eucgr.F01369, Eucgr.F03231, Eucgr.K01196
3. UDP-4-dehydro-β-L-rhamnose + NADPH + H+ => UDP-β-L-rhamnose + NADP+ (EC 1.1.1)
   enzyme: UDP-4-keto-rhamnose-4-keto-reductase, encoded by Eucgr.D01934, Eucgr.F01369, Eucgr.F03231, Eucgr.K01196

Genes (4): Eucgr.F01369, Eucgr.F03231, Eucgr.K01196, Eucgr.D01934

Pathway name: UDP-β-L-rhamnose biosynthesis

Identifier: PWY-3261
Synonyms: UDP-L-rhamnose biosynthesis
Pathway class: UDP-sugar Biosynthesis
Part of: UDP-sugars interconversion
Evidence in the reference record: computational

Summary (from the reference record of this pathway):
General Information: L-Rhamnose is a component of the plant cell wall pectic polysaccharides rhamnogalacturonan I and rhamnogalacturonan II and is also present in diverse secondary metabolites incliding anthocyanins, flavonoids and triterpenoids. Rhamnosyl transferases have been shown to utilize UDP-β-L-rhamnose as the donor substrate [PMID 1939145, 15020741], although in mung bean (Vigna radiata), both dTDP-β-L-Rhamnose and UDP-β-L-rhamnose were reported to act as sugar donors for the rhamnosylation of flavonoids [PMID 13864832]. In general UDP-D-glucose is used in plants rather than dTDP-D-glucose as a precursor in the de novo synthesis of L-rhamnose. Pathway Characteristics: Although the biosynthesis of UDP-L-rhamnose from UDP-D-glucose in Arabidopsis is thought to occur in one step through trifunctional enzymes (see reaction UDP-α-D-glucose + NADPH + H+ = UDP-L-rhamnose + NADP+ + H2O) [PMID 11554483], a second route has been postulated which presumes two enzymatic steps: first the conversion of UDP-D-glucose into UDP-4-keto-6-deoxy-L-mannose via an unidentified UDP-D-glucose-4,6-dehydratase followed by a final conversion to UDP-L-rhamnose via NRS/ER, an enzyme which has been shown to be able to catalyse in vitro the conversion of UDP-4-keto-6-deoxy-L-mannose into UDP-L-rhamnose [PMID 15020741]. To date RHM1 (a paralog of MUM4 which has been postulated to have the trifunctional activity mention hereabove) has been shown to possess a dehydratase domain that can catalyze the conversion of UDP-D-glucose into the reaction intermediate UDP-4-dehydro-6-deoxy-D-glucose; the enzyme could not however be fully expressed in E. coli [PMID 16766693].
